Pathway: D-Amino acid metabolism - Candidatus Arsenophonus nilaparvatae HZAU 001
KEGG pathway aniv00470
Organism: Candidatus Arsenophonus nilaparvatae HZAU 001
Genes are placed on KEGG's reference pathway by orthology. The organism may not use every step.
Only part of this genome's gene assignments is listed here.
Class: Metabolism > Metabolism of other amino acids

## Reactions
LL-2,6-Diaminoheptanedioate <=> meso-2,6-Diaminoheptanedioate (R02735, EC 5.1.1.7). Catalysed by diaminopimelate epimerase: dapF (WH390_10880).
